Organism: Edaphochlamys debaryana. Proteins placed by automatic annotation (unreviewed entries).

Sub-pathway: L-methionine from S-methyl-5-thio-alpha-D-ribose 1-phosphate
Step 1 of 6: S-methyl-5-thioribose-1-phosphate isomerase (EC 5.3.1.23). Genes: HYH03_000028 (A0A836C5S4)
  5-(methylsulfanyl)-alpha-D-ribose 1-phosphate = 5-(methylsulfanyl)-D-ribulose 1-phosphate [RHEA:19989]
Step 3 of 6: acireductone synthase (EC 3.1.3.77); methylthioribulose 1-phosphate dehydratase (EC 4.2.1.109). Genes: HYH03_008230 (A0A835Y1Y2)
  5-methylsulfanyl-2,3-dioxopentyl phosphate + H2O = 1,2-dihydroxy-5-(methylsulfanyl)pent-1-en-3-one + phosphate [RHEA:21700]
  5-(methylsulfanyl)-D-ribulose 1-phosphate = 5-methylsulfanyl-2,3-dioxopentyl phosphate + H2O [RHEA:15549]
Step 5 of 6: acireductone dioxygenase (Fe(2+)-requiring) (EC 1.13.11.54); acireductone dioxygenase (Ni(2+)-requiring) (EC 1.13.11.53). Genes: HYH03_016893 (A0A835XHL4)
  1,2-dihydroxy-5-(methylsulfanyl)pent-1-en-3-one + O2 = 4-methylsulfanyl-2-oxobutanoate + formate + 2 H(+) [RHEA:24504]
  1,2-dihydroxy-5-(methylsulfanyl)pent-1-en-3-one + O2 = 3-(methylsulfanyl)propanoate + CO + formate + 2 H(+) [RHEA:14161]

Pathway: L-methionine biosynthesis via salvage pathway (amino-acid biosynthesis) in Edaphochlamys debaryana.
